Organism: Salvia bowleyana
Source: MapMan bin assignment (PLAZA 5.0)

Genes assigned to this bin (7):
SalBow6G0646 SalBow7G2469 SalBow2G0202 SalBow4G1002 SalBow7G4789 SalBow4G1344 SalBow4G2897

MapMan bin: Protein homeostasis > protein quality control > cytosolic  Hsp70 chaperone system > nucleotide exchange factor (BAG)
Identifier: 19.1.5.4
Parent bin: Protein homeostasis > protein quality control > cytosolic  Hsp70 chaperone system
